Pathway: Hippo signaling pathway - Odobenus rosmarus divergens (Pacific walrus)
KEGG pathway oro04390
Organism: Odobenus rosmarus divergens (Pacific walrus) (Eukaryotes > Animals > Mammals > Carnivora)
The steps and any description are KEGG's general ones. This genome's genes are matched to them by orthology.
Class: Environmental Information Processing > Signal transduction

Interactions and regulation (reference wiring, genes placed by orthology):
Key: -> activation, -| inhibition, => induced expression, =| repressed expression, --- binding, -+- dissociation, ..> indirect effect, -/- lost interaction, ... state change.
CRB1/CRB2 --- CRB1/CRB2
CDH1 --- CDH1
PARD3 --- PARD6G/PARD6B/PARD6A
PARD6G/PARD6B/PARD6A --- PRKCZ/PRKCI
PATJ --- PALS1
PALS1 --- AMOT
AMOT --- YAP1/WWTR1
WTIP/AJUBA/LIMD1 -| SAV1; LATS1/LATS2
LATS1/LATS2 -| YAP1/WWTR1 (phosphorylation)
the complex of LLGL1/LLGL2 + SCRIB + DLG1 group (DLG1, DLG2, DLG3, DLG4, DLG5) -| YAP1/WWTR1 (indirect effect)
the complex of WWC1 + NF2 + FRMD6 -> STK3 (indirect effect)
STK3 -> LATS1/LATS2; MOB1A/MOB1B (phosphorylation)
BTRC/FBXW11 -| YAP1/WWTR1
CSNK1D/101366594 [CSNK1D]/101376946 [CSNK1E] -| YAP1/WWTR1
the complex of YAP1/WWTR1 + TP73 => BBC3
the complex of YAP1/WWTR1 + TEAD1 group (TEAD1, TEAD3, TEAD4, TEAD2) => CCN2; GLI2
TGFB1/TGFB2/TGFB3 -> TGFBR1/TGFBR2
TGFBR1/TGFBR2 -> SMAD2/SMAD3 (phosphorylation)
SMAD2/SMAD3 -> BMPR1A/BMPR1B/BMPR2; SMAD1 (phosphorylation)
SMAD2/SMAD3 --- SMAD4
BMPR1A/BMPR1B/BMPR2 -> SMAD1 (phosphorylation)
SMAD1 --- SMAD4
the complex of SMAD7 + YAP1 -| TGFBR1/TGFBR2; SMAD2/SMAD3
RASSF6 -| STK3
RASSF1 -> STK3
PPP2CB group (PPP2CB, PPP2CA, PPP2R1B, PPP2R1A, PPP2R2D, PPP2R2C, PPP2R2A, PPP2R2B) -| STK3 (dephosphorylation)
PPP2CB group -> YAP1/WWTR1 (dephosphorylation)
the complex of PPP1CB/PPP1CA/PPP1CC + TP53BP2 -> YAP1/WWTR1 (dephosphorylation)
YAP1/WWTR1 => AREG; BIRC5; AFP/101375515 [AFP]; ITGB2; FGF1
the complex of SMAD4 + YAP1/WWTR1 + SMAD2/SMAD3 => SMAD7; SERPINE1; CCN2
BMP2 group (BMP2, BMP4, BMP5, BMP6, BMP7, BMP8A, GDF5, GDF6, GDF7, AMH, 101366019 [BMP8]) -> BMPR1A/BMPR1B/BMPR2
WNT1 group (WNT1, WNT2, WNT2B, WNT3, WNT3A, WNT4, WNT5B, WNT5A, WNT6, WNT7A, WNT7B, WNT8B, WNT8A, WNT9B, WNT9A, WNT10B, WNT10A, WNT11, WNT16) -> FZD7 group (FZD7, FZD1, FZD2, FZD3, FZD4, FZD8, FZD5, FZD6, FZD9, FZD10)
FZD7 group -> DVL1/DVL2/DVL3
the complex of CSNK1D/101366594 [CSNK1D]/101376946 [CSNK1E] + DVL1/DVL2/DVL3 -| GSK3B
GSK3B -| the complex of CTNNB1 + APC/APC2 + AXIN1/AXIN2 (phosphorylation)
the complex of WWTR1 + YWHAQ group (YWHAQ, YWHAB, YWHAZ, YWHAE, YWHAG, YWHAH) -| CSNK1D/101366594 [CSNK1D]/101376946 [CSNK1E]
CTNNB1 -> TCF7 group (TCF7, TCF7L1, TCF7L2, LEF1)
the complex of SMAD1 + SMAD4 + YAP1 => ID1; ID2
the complex of TCF7 group + TEAD1 group + YAP1 => AXIN1/AXIN2; NKD2/NKD1; MYC; CCND1/CCND2/CCND3; SOX2; SNAI2; BIRC3/BIRC2/BIRC5
ACTB -> STK3 (indirect effect)
CTNNA1/CTNNA2 -> YWHAQ group
YWHAQ group --- YAP1/WWTR1

Genes:
WNT2 (101364222): protein Wnt-2 [K00182]
WNT2B (101373643): protein Wnt-2b [K00182]
WNT3 (101374826): proto-oncogene Wnt-3 [K00312]
WNT3A (101381764): protein Wnt-3a [K00312]
WNT4 (101365138): protein Wnt-4 isoform X1 [K00408]
WNT5B (101364119): protein Wnt-5b [K00444]
WNT5A (101378764): protein Wnt-5a isoform X1 [K00444]
WNT6 (101374890): protein Wnt-6 [K00445]
WNT7A (101381717): protein Wnt-7a [K00572]
WNT7B (101386348): protein Wnt-7b isoform X1 [K00572]
WNT8B (101365801): protein Wnt-8b [K00714]
WNT8A (101370196): protein Wnt-8a [K00714]
WNT9B (101375113): protein Wnt-9b [K01064]
WNT9A (101377699): protein Wnt-9a [K01064]
WNT10B (101370799): protein Wnt-10b [K01357]
WNT10A (101375180): protein Wnt-10a [K01357]
WNT11 (101386420): protein Wnt-11 [K01384]
WNT16 (101381671): protein Wnt-16 [K01558]
APC (101371790): adenomatous polyposis coli protein isoform X1 [K02085]
APC2 (101372249): adenomatous polyposis coli protein 2 [K02085]
CTNNB1 (101378737): catenin beta-1 isoform X1 [K02105]
AXIN1 (101375084): axin-1 [K02157]
FZD2 (101368846): frizzled-2 [K02235]
FZD3 (101377153): frizzled-3 [K02329]
DVL1 (101362760): segment polarity protein dishevelled homolog DVL-1 isoform X1 [K02353]
DVL2 (101375453): segment polarity protein dishevelled homolog DVL-2 isoform X1 [K02353]
DVL3 (101380123): segment polarity protein dishevelled homolog DVL-3 isoform X1 [K02353]
FZD4 (101374073): frizzled-4 [K02354]
FZD8 (101364672): frizzled-8 [K02375]
FZD5 (101381761): frizzled-5 [K02375]
FZD6 (101378848): frizzled-6 isoform X1 [K02376]
FZD7 (101381417): frizzled-7 [K02432]
FZD1 (101383526): frizzled-1 [K02432]
TCF7 (101376237): transcription factor 7 isoform X3 [K02620]
FZD9 (101368911): frizzled-9 [K02842]
FZD10 (101371262): frizzled-10 [K02842]
GSK3B (101365718): glycogen synthase kinase-3 beta isoform X1 [K03083; EC 2.7.11.26]
WNT1 (101370511): proto-oncogene Wnt-1 [K03209]
NKD2 (101364732): naked cuticle [K03213]
NKD1 (101375394): naked cuticle [K03213]
BTRC (101371793): F-box/WD repeat-containing protein 1A isoform X1 [K03362]
FBXW11 (101378003): F-box/WD repeat-containing protein 11 isoform X1 [K03362]
PPP2R1B (101362885): serine/threonine-protein phosphatase 2A 65 kDa regulatory subunit A beta isoform isoform X2 [K03456]
PPP2R1A (101385466): serine/threonine-protein phosphatase 2A 65 kDa regulatory subunit A alpha isoform isoform X2 [K03456]
SERPINE1 (101382421): plasminogen activator inhibitor 1 [K03982]
PARD3 (101375042): partitioning defective 3 homolog isoform X2 [K04237]
PPP2R2D (101368625): serine/threonine-protein phosphatase 2A 55 kDa regulatory subunit B delta isoform [K04354]
PPP2R2C (101378544): protein phosphatase 2, regulatory subunit B, gamma [K04354]
PPP2R2A (101382084): serine/threonine-protein phosphatase 2A 55 kDa regulatory subunit B alpha isoform isoform X1 [K04354]
PPP2R2B (101383262): serine/threonine-protein phosphatase 2A 55 kDa regulatory subunit B beta isoform isoform X1 [K04354]
MYC (101369253): myc proto-oncogene protein [K04377]
PPP2CB (101367482): serine/threonine-protein phosphatase 2A catalytic subunit beta isoform [K04382; EC 3.1.3.16]
PPP2CA (101376533): serine/threonine-protein phosphatase 2A catalytic subunit alpha isoform [K04382; EC 3.1.3.16]
AXIN2 (101362548): axin-2 isoform X1 [K04385]
TGFBR2 (101364575): TGF-beta receptor type-2 [K04388; EC 2.7.11.30]
STK3 (101364004): serine/threonine-protein kinase 3 isoform X1 [K04412]
TCF7L1 (101382778): transcription factor 7-like 1 [K04490]
TCF7L2 (101385846): transcription factor 7-like 2 isoform X3 [K04491]
LEF1 (101372325): lymphoid enhancer-binding factor 1 isoform X2 [K04492]
SMAD2 (101385419): mothers against decapentaplegic homolog 2 isoform X1 [K04500]
SMAD4 (101374152): mothers against decapentaplegic homolog 4 [K04501]
CCND1 (101371532): G1/S-specific cyclin-D1 [K04503]
BMP4 (101380696): bone morphogenetic protein 4 [K04662]
BMP5 (101374889): bone morphogenetic protein 5 isoform X1 [K04663]
GDF5 (101378789): growth/differentiation factor 5 [K04664]
AMH (101366553): muellerian-inhibiting factor [K04665]
BMPR2 (101386632): bone morphogenetic protein receptor type-2 [K04671; EC 2.7.11.30]
BMPR1A (101386820): bone morphogenetic protein receptor type-1A [K04673; EC 2.7.11.30]
TGFBR1 (101379465): TGF-beta receptor type-1 isoform X2 [K04674; EC 2.7.11.30]
SMAD1 (101380542): mothers against decapentaplegic homolog 1 [K04676]
ID1 (101379674): DNA-binding protein inhibitor ID-1 [K04680]
CDH1 (101375608): cadherin-1 [K05689]
CTNNA1 (101363402): catenin alpha-1 isoform X2 [K05691]
CTNNA2 (101372726): catenin alpha-2 isoform X2 [K05691]
ACTB (101375328): actin, cytoplasmic 1 isoform X2 [K05692]
SNAI2 (101378229): zinc finger protein SNAI2 [K05706]
PRKCI (101364448): protein kinase C iota type isoform X2 [K06069; EC 2.7.11.13]
PALS1 (101362723): MAGUK p55 subfamily member 5 [K06091]
PATJ (101364434): InaD-like protein [K06092]
PARD6G (101370974): partitioning defective protein 6 [K06093]
PARD6B (101378400): partitioning defective protein 6 [K06093]
PARD6A (101385545): partitioning defective protein 6 [K06093]
LLGL1 (101371006): lethal(2) giant larvae protein [K06094]
LLGL2 (101385653): lethal(2) giant larvae protein [K06094]
PPP1CB (101372346): serine/threonine-protein phosphatase PP1-beta catalytic subunit isoform X1 [K06269; EC 3.1.3.16]
PPP1CA (101382867): serine/threonine-protein phosphatase PP1-alpha catalytic subunit isoform X1 [K06269; EC 3.1.3.16]
PPP1CC (101386053): serine/threonine-protein phosphatase PP1-gamma catalytic subunit isoform X1 [K06269; EC 3.1.3.16]
ITGB2 (101383612): integrin beta-2 [K06464]
YWHAE (101383486): 14-3-3 protein epsilon isoform X2 [K06630]
MOB1A (101375264): MOB kinase activator 1 [K06685]
MOB1B (101384565): MOB kinase activator 1 [K06685]
CCN2 (101372576): connective tissue growth factor (insulin-like growth factor-binding protein 8) [K06827]
BIRC5 (101363894): baculoviral IAP repeat-containing protein 5 [K08731]
LATS1 (101371003): serine/threonine-protein kinase LATS1 [K08791; EC 2.7.11.1]
LATS2 (101383768): serine/threonine-protein kinase LATS2 [K08791; EC 2.7.11.1]
101366594: casein kinase I isoform delta-like [K08959; EC 2.7.11.1]
CSNK1D (101371999): casein kinase I isoform delta isoform X2 [K08959; EC 2.7.11.1]
101376946: casein kinase I isoform epsilon isoform X1 [K08960; EC 2.7.11.1]
TEAD1 (101368299): transcriptional enhancer factor TEF-1 isoform X1 [K09448]
TEAD3 (101371504): transcriptional enhancer factor TEF-5 isoform X1 [K09448]
TEAD4 (101375319): transcriptional enhancer factor TEF-3 isoform X1 [K09448]
TEAD2 (101379744): transcriptional enhancer factor TEF-4 isoform X2 [K09448]
AREG (101367396): amphiregulin isoform X1 [K09782]
RASSF1 (101370893): ras association domain-containing protein 1 isoform X3 [K09850]
RASSF6 (101376094): Ras association domain-containing protein 6 [K09854]
BBC3 (101366869): bcl-2-binding component 3 [K10132]
TP73 (101377328): tumor protein p73 isoform X2 [K10148]
CCND2 (101363193): G1/S-specific cyclin-D2 [K10151]
CCND3 (101372891): G1/S-specific cyclin-D3 isoform X1 [K10152]
DLG4 (101375926): disks large homolog 4 isoform X2 [K11828]
DLG2 (101384686): discs large protein 2 [K12075]
DLG1 (101363847): disks large homolog 1 isoform X2 [K12076]
TGFB1 (101385166): transforming growth factor beta-1 [K13375]
TGFB2 (101380860): transforming growth factor beta-2 isoform X1 [K13376]
TGFB3 (101364584): transforming growth factor beta-3 [K13377]
BMPR1B (101373181): bone morphogenetic protein receptor type-1B isoform X1 [K13578; EC 2.7.11.30]
BIRC3 (101372845): baculoviral IAP repeat-containing protein 3 [K16060]
BIRC2 (101373139): baculoviral IAP repeat-containing protein 2 [K16060]
AFP (101363571): alpha-fetoprotein [K16144]
101375515: alpha-fetoprotein [K16144]
SCRIB (101384708): protein scribble [K16175]
YWHAQ (101377965): 14-3-3 protein theta [K16197]
YWHAB (101381520): 14-3-3 protein beta/alpha [K16197]
YWHAZ (101384625): 14-3-3 protein zeta/delta isoform X2 [K16197]
YWHAG (101364496): 14-3-3 protein gamma [K16198]
YWHAH (101386284): 14-3-3 protein eta isoform X1 [K16198]
BMP6 (101367080): bone morphogenetic protein 6 [K16620]
BMP7 (101376027): bone morphogenetic protein 7 [K16621]
101366019: bone morphogenetic protein 8 [K16622]
BMP8A (105757543): bone morphogenetic protein 8A [K16622]
CRB1 (101369195): protein crumbs [K16681]
CRB2 (101386327): protein crumbs [K16681]
WTIP (101365464): Wilms tumor protein 1-interacting protein [K16682]
AJUBA (101367070): LIM domain-containing protein ajuba isoform X2 [K16682]
LIMD1 (101383085): LIM domain-containing protein 1 [K16682]
NF2 (101378162): merlin isoform X1 [K16684]
WWC1 (101385634): protein KIBRA [K16685]
SAV1 (101362553): scaffold protein salvador [K16686]
YAP1 (101373425): transcriptional coactivator YAP1 [K16687]
SOX2 (101370199): transcription factor SOX-2 [K16796]
GLI2 (101378177): zinc finger protein GLI2 [K16798]
AMOT (101371564): angiomotin [K16819]
WWTR1 (101371599): WW domain-containing transcription regulator protein 1 [K16820]
FRMD6 (101365828): FERM domain-containing protein 6 [K16822]
TP53BP2 (101364840): apoptosis-stimulating of p53 protein 2 [K16823]
ID2 (101380684): DNA-binding protein inhibitor ID-2 [K17693]
FGF1 (101363195): fibroblast growth factor 1 isoform X1 [K18496]
PRKCZ (101380706): protein kinase C zeta type [K18952; EC 2.7.11.13]
SMAD7 (101386707): mothers against decapentaplegic homolog 7 [K19631]
GDF6 (101377558): growth/differentiation factor 6 [K20012]
GDF7 (101377515): growth/differentiation factor 7 [K20013]
DLG3 (101375910): discs large protein 3 [K21098]
BMP2 (101367237): bone morphogenetic protein 2 [K21283]
SMAD3 (101367515): mothers against decapentaplegic homolog 3 [K23605]
DLG5 (101379525): discs large protein 5 [K24050]
